Polypeptide chain elongation in Paralcaligenes ureilyticus

Class: Protein biosynthesis. Proteins placed by automatic annotation (unreviewed entries).

Other members. Genes: efp (EDC26_11564, A0A4R3LTX4)
